Staphyloxanthin biosynthesis in Ruminococcus bovis

Class: Carotenoid biosynthesis. Proteins placed by automatic annotation (unreviewed entries).

Other members. Genes: E5Z56_03015 (A0A4P8XTR9)
